Pimeloyl-CoA biosynthesis in Bacillus benzoevorans

Class: Metabolic intermediate metabolism. Proteins placed by automatic annotation (unreviewed entries).

Sub-pathway: pimeloyl-CoA from pimelate
Step 1 of 1: 6-carboxyhexanoate--CoA ligase (EC 6.2.1.14). Genes: bioW (HNR53_002859, A0A7X0LX63)
  heptanedioate + ATP + CoA = 6-carboxyhexanoyl-CoA + AMP + diphosphate [RHEA:14781]
